AGORA2 Thermus scotoductus SA 01: Cholesterol metabolism
Organism: Thermus scotoductus SA 01
4 reactions and 3 genes.

1. Dimethylallyltranstransferase, EC 2.5.1.1
   Dimethylallyl diphosphate + Isopentenyl diphosphate => Geranyl diphosphate + Diphosphate  (cytosol)
   Genes: TSC_RS02265 and unknown genes and TSC_RS10835
   Rhea 22411; KEGG R01658; MetaNetX MNXR97512

2. Geranyltranstransferase, EC 2.5.1.10
   Geranyl diphosphate + Isopentenyl diphosphate => Farnesyl diphosphate + Diphosphate  (cytosol)
   Genes: TSC_RS10835 and unknown genes and TSC_RS02265
   Rhea 19364; KEGG R02003; MetaNetX MNXR99634

3. Farnesyltranstransferase, EC 2.5.1.29
   Farnesyl diphosphate + Isopentenyl diphosphate => 2-trans,6-trans,10-trans-geranylgeranyl diphosphate(3-) + Diphosphate  (cytosol)
   Genes: TSC_RS10835 or TSC_RS02265
   MetaNetX MNXR55435

4. Farnesyltranstransferase (Trans, Trans, Cis-Geranylgeranyl Diphosphate-Generating), EC 2.5.1.-
   Farnesyl diphosphate + Isopentenyl diphosphate => Diphosphate + trans,trans,cis-Geranylgeranyl diphosphate  (cytosol)
   Genes: TSC_RS00900
   MetaNetX MNXR99666